Gluconeogenesis in Leucosporidium creatinivorum

Class: Carbohydrate biosynthesis. Proteins placed by automatic annotation (unreviewed entries).

Member: triose-phosphate isomerase (EC 5.3.1.1). Genes: BCR35DRAFT_311059 (A0A1Y2CFK8)
  D-glyceraldehyde 3-phosphate = dihydroxyacetone phosphate [RHEA:18585]
Member: phosphoenolpyruvate carboxykinase (ATP) (EC 4.1.1.49). Genes: BCR35DRAFT_305931 (A0A1Y2EXD1), BCR35DRAFT_301505 (A0A1Y2FWH4)
  oxaloacetate + ATP = phosphoenolpyruvate + ADP + CO2 [RHEA:18617]
Member: pyruvate carboxylase (EC 6.4.1.1). Genes: BCR35DRAFT_302234 (A0A1Y2FV73)
  hydrogencarbonate + pyruvate + ATP = oxaloacetate + ADP + phosphate + H(+) [RHEA:20844]
